L-kynurenine degradation in Muntiacus reevesi

Class: Amino-acid degradation. Proteins placed by automatic annotation (unreviewed entries).

Sub-pathway: kynurenate from L-kynurenine
Step 1 of 2: kynurenine--oxoglutarate transaminase (EC 2.6.1.7); cysteine-S-conjugate beta-lyase (EC 4.4.1.13); kynurenine--glyoxylate transaminase (EC 2.6.1.63). Genes: FD755_003355 (A0A5J5N9Y6)
  L-kynurenine + 2-oxoglutarate = kynurenate + L-glutamate + H2O [RHEA:65560]
  an S-substituted L-cysteine + H2O = a thiol + pyruvate + NH4(+) [RHEA:18121]
  L-kynurenine + glyoxylate = kynurenate + glycine + H2O [RHEA:65896]
  3-hydroxy-L-kynurenine + glyoxylate = xanthurenate + glycine + H2O [RHEA:65900]
